EMBL GEMs Mobilicoccus pelagius NBRC 104925: Cysteine Metabolism
Organism: Mobilicoccus pelagius NBRC 104925
9 reactions and 14 genes.
The model file names no subsystems; reactions are grouped by the subsystem or pathway that their identifiers have in BiGG, VMH, KEGG or MetaCyc, so a group may be only a fragment of its pathway.

- Cys-Gly + H2O → L-Cysteine + Glycine in the cytosol. Alanyl aminopeptidase (cys-gly) (EC 3.4.13.18), encoded by WP_009481756.1 or WP_009481953.1 or WP_009483531.1.
- L-Cysteine → L-Alanine + Sulfur in the cytosol. Cysteine desulfurase, encoded by WP_009481953.1.
- ATP + GTP + H2O + Sulfate → Adenosine 5'-phosphosulfate + GDP + Phosphate + Diphosphate in the cytosol. Sulfate adenyltransferase (EC 2.7.7.4), encoded by WP_009483052.1 or (WP_009482063.1 and WP_009482064.1).
- Adenosine 5'-phosphosulfate + ATP → ADP + H+ + 3'-Phosphoadenylyl sulfate in the cytosol. Adenylyl-sulfate kinase (EC 2.7.1.25), encoded by WP_009482290.1 or (WP_009482063.1 and WP_009482064.1).
- 3'-Phosphoadenylyl sulfate + Reduced thioredoxin → 2 H+ + Adenosine 3',5'-bisphosphate + Sulfite + Oxidized thioredoxin in the cytosol. Phosphoadenylyl-sulfate reductase (thioredoxin) (EC 1.8.4.8), encoded by WP_009482065.1 or WP_009482406.1 or WP_009482743.1.
- H2O + Adenosine 3',5'-bisphosphate → AMP + Phosphate in the cytosol. 3',5'-bisphosphate nucleotidase (EC 3.1.3.7), no gene assigned.
- Acetyl-CoA + L-Serine ⇌ O-Acetyl-L-serine + Coenzyme A in the cytosol. Serine O-acetyltransferase (EC 2.3.1.30), encoded by WP_009480920.1 or WP_009760618.1.
- O-Acetyl-L-serine + Hydrogen sulfide → Acetate + L-Cysteine + H+ in the cytosol. Cysteine synthase (EC 2.5.1.65), encoded by WP_009760617.1.
- O-Acetyl-L-serine + Thiosulfate → Acetate + S-Sulfo-L-cysteine in the cytosol. O-acetyl-L-serine sulfhydrylase (EC 2.5.1.47), encoded by WP_009481429.1.

Genes: WP_009482290.1, WP_009482063.1, WP_009482064.1, WP_009481756.1, WP_009481953.1, WP_009483531.1, WP_009760617.1, WP_009482065.1, WP_009482406.1, WP_009482743.1, WP_009483052.1, WP_009480920.1, WP_009760618.1, WP_009481429.1